A KEGG organism pathway
Organism: Methanocella arvoryzae (Prokaryotes > Archaea > Methanobacteriota > Methanocella)
Derived from the reference map by orthology, which does not show that the pathway is active here.

## Reaction sequence 1 (genes listed for only part of it)
1. Acetyl-CoA <=> Acetoacetyl-CoA. 2 Acetyl-CoA <=> CoA + Acetoacetyl-CoA (R00238, EC 2.3.1.9). Catalysed by acetyl-CoA C-acetyltransferase: paaJ (RCIX150).
2. Acetoacetyl-CoA + Acetyl-CoA => (S)-3-Hydroxy-3-methylglutaryl-CoA. (S)-3-Hydroxy-3-methylglutaryl-CoA + CoA <=> Acetyl-CoA + H2O + Acetoacetyl-CoA (R01978, EC 2.3.3.10). Catalysed by hydroxymethylglutaryl-CoA synthase: RCIX149.
3. (S)-3-Hydroxy-3-methylglutaryl-CoA => (R)-Mevalonate. (R)-Mevalonate + CoA + 2 NADP+ <=> (S)-3-Hydroxy-3-methylglutaryl-CoA + 2 NADPH + 2 H+ (R02082, EC 1.1.1.34). Catalysed by hydroxymethylglutaryl-CoA reductase (NADPH): hmgA (RCIX1027). Alternatively: (R)-Mevalonate + CoA + 2 NAD+ <=> (S)-3-Hydroxy-3-methylglutaryl-CoA + 2 NADH + 2 H+ (R02081, EC 1.1.1.88). Catalysed by hydroxymethylglutaryl-CoA reductase: hmgA, hmgA (RCIX376).
4. (R)-Mevalonate => (R)-5-Phosphomevalonate. ATP + (R)-Mevalonate <=> ADP + (R)-5-Phosphomevalonate (R02245, EC 2.7.1.36). Catalysed by mevalonate kinase: mvk (LRC399).
5. (R)-5-Phosphomevalonate => trans-Anhydromevalonate 5-phosphate. (R)-5-Phosphomevalonate <=> trans-Anhydromevalonate 5-phosphate + H2O (R12894, EC 4.2.1.182). Catalysed by phosphomecalonate degydratase small subunit: LRC241; phosphomecalonate degydratase large subunit: LRC243.
6. trans-Anhydromevalonate 5-phosphate => Isopentenyl phosphate. trans-Anhydromevalonate 5-phosphate <=> Isopentenyl phosphate + CO2 (R12895, EC 4.1.1.126). Catalysed by flavin prenyltransferase: RRC449; anhydromevalonate phosphate decarboxylase: RRC445.
7. From the product of step 3: (R)-Mevalonate => (R)-Mevalonate 3-phosphate. Reaction R10779. No gene is listed for this step.
8. (R)-Mevalonate 3-phosphate => (R)-Mevalonate 3,5-bisphosphate. Reaction R10780. No gene is listed for this step.
9. (R)-Mevalonate 3,5-bisphosphate => Isopentenyl phosphate. Reaction R10781. No gene is listed for this step.
10. Isopentenyl phosphate => Isopentenyl diphosphate. ATP + Isopentenyl phosphate <=> ADP + Isopentenyl diphosphate (R10093, EC 2.7.4.26). Catalysed by isopentenyl phosphate kinase: LRC398.
11. Isopentenyl diphosphate <=> Dimethylallyl diphosphate (R01123, EC 5.3.3.2). Catalysed by isopentenyl-diphosphate Delta-isomerase: fni (LRC397).

## Reaction sequence 2
1. Dimethylallyl diphosphate + Isopentenyl diphosphate => Geranyl diphosphate. Dimethylallyl diphosphate + Isopentenyl diphosphate <=> Diphosphate + Geranyl diphosphate (R01658, EC 2.5.1.1). Catalysed by geranylgeranyl diphosphate synthase, type I: crtE (RCIX2437), RCIX1254.
2. Geranyl diphosphate + Isopentenyl diphosphate => trans,trans-Farnesyl diphosphate. Geranyl diphosphate + Isopentenyl diphosphate <=> Diphosphate + trans,trans-Farnesyl diphosphate (R02003, EC 2.5.1.10). Catalysed by geranylgeranyl diphosphate synthase, type I: crtE, RCIX1254.
3. trans,trans-Farnesyl diphosphate + Isopentenyl diphosphate => Geranylgeranyl diphosphate. trans,trans-Farnesyl diphosphate + Isopentenyl diphosphate <=> Diphosphate + Geranylgeranyl diphosphate (R02061, EC 2.5.1.29). Catalysed by geranylgeranyl diphosphate synthase, type I: crtE, RCIX1254.

## Further reactions
  trans,trans-Farnesyl diphosphate => di-trans,poly-cis-Undecaprenyl diphosphate. trans,trans-Farnesyl diphosphate + 8 Isopentenyl diphosphate <=> di-trans,poly-cis-Undecaprenyl diphosphate + 8 Diphosphate (R06447, EC 2.5.1.31). Catalysed by undecaprenyl diphosphate synthase: uppS-1 (RCIX889).
  trans,trans-Farnesyl diphosphate => all-trans-Octaprenyl diphosphate. trans,trans-Farnesyl diphosphate + 5 Isopentenyl diphosphate <=> all-trans-Octaprenyl diphosphate + 5 Diphosphate (R09248, EC 2.5.1.90). Catalysed by octaprenyl-diphosphate synthase: RCIX1132.
  Geranylgeranyl diphosphate => tritrans,heptacis-Undecaprenyl diphosphate. Geranylgeranyl diphosphate + 7 Isopentenyl diphosphate <=> 7 Diphosphate + tritrans,heptacis-Undecaprenyl diphosphate (R09730, EC 2.5.1.89). Catalysed by tritrans,polycis-undecaprenyl-diphosphate synthase [geranylgeranyl-diphosphate specific]: uppS-2 (RRC441).

## Compounds on the reference map, across all species
Pyruvate; Acetyl-CoA; D-Glyceraldehyde 3-phosphate; Isopentenyl diphosphate; Dimethylallyl diphosphate; Acetoacetyl-CoA; Geranyl diphosphate; Geranylgeranyl diphosphate; (S)-3-Hydroxy-3-methylglutaryl-CoA; (R)-Mevalonate; trans,trans-Farnesyl diphosphate; Dolichyl diphosphate; (R)-5-Phosphomevalonate; (2E,6E)-Farnesol; (R)-5-Diphosphomevalonate; all-trans-Hexaprenyl diphosphate; cis-1,4-Polyisoprene; 2-trans,6-trans-Farnesal; all-trans-Nonaprenyl diphosphate; all-trans-Octaprenyl diphosphate; all-trans-Heptaprenyl diphosphate; Protein C-terminal S-farnesyl-L-cysteine; di-trans,poly-cis-Undecaprenyl diphosphate; Protein C-terminal S-farnesyl-L-cysteine methyl ester; Phytyl diphosphate; ditrans,polycis-Polyprenyl diphosphate; 2-C-Methyl-D-erythritol 4-phosphate; 4-(Cytidine 5'-diphospho)-2-C-methyl-D-erythritol; 2-Phospho-4-(cytidine 5'-diphospho)-2-C-methyl-D-erythritol; 1-Deoxy-D-xylulose 5-phosphate; 2-C-Methyl-D-erythritol 2,4-cyclodiphosphate; 1-Hydroxy-2-methyl-2-butenyl 4-diphosphate; Isoprene; 2-cis,6-trans-Farnesyl diphosphate; all-trans-Decaprenyl diphosphate; trans,octacis-Decaprenyl diphosphate; Farnesylcysteine; 2-cis,6-cis-Farnesyl diphosphate; tritrans,heptacis-Undecaprenyl diphosphate; trans,polycis-Polyprenyl diphosphate; S-Farnesyl protein; trans,trans-Farnesyl phosphate

Name of this pathway: Terpenoid backbone biosynthesis - Methanocella arvoryzae
KEGG pathway rci00900
Class: Metabolism > Metabolism of terpenoids and polyketides

Terpenoids, also known as isoprenoids, are a large class of natural products consisting of isoprene (C5) units. There are two biosynthetic pathways, the mevalonate pathway and the non-mevalonate pathway or the MEP/DOXP pathway, for the terpenoid building blocks: isopentenyl diphosphate (IPP) and dimethylallyl diphosphate (DMAPP). The action of prenyltransferases then generates higher-order building blocks: geranyl diphosphate (GPP), farsenyl diphosphate (FPP), and geranylgeranyl diphosphate (GGPP), which are the precursors of monoterpenoids (C10), sesquiterpenoids (C15), and diterpenoids (C20), respectively. Condensation of these building blocks gives rise to the precursors of sterols (C30) and carotenoids (C40). The MEP/DOXP pathway is absent in higher animals and fungi, but in green plants the MEP/DOXP and mevalonate pathways co-exist in separate cellular compartments. The MEP/DOXP pathway, operating in the plastids, is responsible for the formation of essential oil monoterpenes and linalyl acetate, some sesquiterpenes, diterpenes, and carotenoids and phytol. The mevalonate pathway, operating in the cytosol, gives rise to triterpenes, sterols, and most sesquiterpenes.

## Modules complete in this genome
  C10-C20 isoprenoid biosynthesis, bacteria (M00364)
  C10-C20 isoprenoid biosynthesis, archaea (M00365)
  C5 isoprenoid biosynthesis, mevalonate pathway, archaea (M00849)
